Pyridoxine 5'-phosphate biosynthesis in Desulfopila aestuarii DSM 18488

Class: Cofactor biosynthesis. Proteins placed by automatic annotation (unreviewed entries).

Sub-pathway: pyridoxine 5'-phosphate from D-erythrose 4-phosphate
Step 3 of 5: phosphoserine transaminase (EC 2.6.1.52). Genes: serC (SAMN02745220_01058, A0A1M7Y126)
  O-phospho-L-serine + 2-oxoglutarate = 3-phosphooxypyruvate + L-glutamate [RHEA:14329]
  4-(phosphooxy)-L-threonine + 2-oxoglutarate = (R)-3-hydroxy-2-oxo-4-phosphooxybutanoate + L-glutamate [RHEA:16573]
Step 4 of 5: 4-hydroxythreonine-4-phosphate dehydrogenase (EC 1.1.1.262). Genes: pdxA (SAMN02745220_03802, A0A1M7YEI6)
  4-(phosphooxy)-L-threonine + NAD(+) = 3-amino-2-oxopropyl phosphate + CO2 + NADH [RHEA:32275]
Step 5 of 5: pyridoxine 5'-phosphate synthase (EC 2.6.99.2). Genes: ybeY (SAMN02745220_05072, A0A1M7YL60)
  3-amino-2-oxopropyl phosphate + 1-deoxy-D-xylulose 5-phosphate = pyridoxine 5'-phosphate + phosphate + 2 H2O + H(+) [RHEA:15265]
